A KEGG organism pathway
Organism: Pyrolobus fumarii (Prokaryotes > Archaea > Thermoproteota > Pyrolobus)
Projected from a reference pathway through KEGG orthologs, so not all of it need apply to this organism.

Genes:
  Pyrfu_0405: TOPRIM domain-containing protein [K02316; EC 2.7.7.101]
  Pyrfu_1783: ribonuclease HII [K03470; EC 3.1.26.4]
  Pyrfu_0295: DNA polymerase Pol2 [K02319; EC 2.7.7.7]
  Pyrfu_1718: DNA polymerase B region [K02319; EC 2.7.7.7]
  Pyrfu_0033: MCM family protein [K10726; EC 5.6.2.3]
  Pyrfu_0183: DNA primase small subunit [K02683; EC 2.7.7.102]
  Pyrfu_1715: DNA primase, large subunit [K18882]
  Pyrfu_0182: proliferating cell nuclear antigen PcnA [K04802]
  Pyrfu_1903: Proliferating cell nuclear antigen, PCNA [K04802]
  Pyrfu_1696: proliferating cell nuclear antigen PcnA [K04802]
  Pyrfu_1749: Replication factor C [K04801]
  Pyrfu_1748: AAA ATPase central domain protein [K04800]
  Pyrfu_0109: flap structure-specific endonuclease [K04799; EC 3.1.-.-]
  Pyrfu_1977: DNA ligase I, ATP-dependent Dnl1 [K10747; EC 6.5.1.1, 6.5.1.6, 6.5.1.7]

This pathway is DNA replication - Pyrolobus fumarii.
KEGG pathway pfm03030
Class: Genetic Information Processing > Replication and repair

A complex network of interacting proteins and enzymes is required for DNA replication. Generally, DNA replication follows a multistep enzymatic pathway. At the DNA replication fork, a DNA helicase (DnaB or MCM complex) precedes the DNA synthetic machinery and unwinds the duplex parental DNA in cooperation with the SSB or RPA. On the leading strand, replication occurs continuously in a 5 to 3 direction, whereas on the lagging strand, DNA replication occurs discontinuously by synthesis and joining of short Okazaki fragments. In prokaryotes, the leading strand replication apparatus consists of a DNA polymerase (pol III core), a sliding clamp (beta), and a clamp loader (gamma delta complex). The DNA primase (DnaG) is needed to form RNA primers. Normally, during replication of the lagging-strand DNA template, an RNA primer is removed either by an RNase H or by the 5 to 3 exonuclease activity of DNA pol I, and the DNA ligase joins the Okazaki fragments. In eukaryotes, three DNA polymerases (alpha, delta, and epsilon) have been identified. DNA primase forms a permanent complex with DNA polymerase alpha. PCNA and RFC function as a clamp and a clamp loader. FEN 1 and RNase H1 remove the RNA from the Okazaki fragments and DNA ligase I joins the DNA.
